Organism: Candidatus Phaeomarinibacter ectocarpi. Proteins placed by automatic annotation (unreviewed entries).

Sub-pathway: (R)-pantoate from 3-methyl-2-oxobutanoate
Step 1 of 2: 3-methyl-2-oxobutanoate hydroxymethyltransferase (EC 2.1.2.11). Genes: panB (BN1012_Phect2640, X5MAH5)
  (6R)-5,10-methylene-5,6,7,8-tetrahydrofolate + 3-methyl-2-oxobutanoate + H2O = 2-dehydropantoate + (6S)-5,6,7,8-tetrahydrofolate [RHEA:11824]

Sub-pathway: beta-alanine from L-aspartate
Step 1 of 1: aspartate 1-decarboxylase (EC 4.1.1.11). Genes: panD (BN1012_Phect502, X5MLV4)
  L-aspartate + H(+) = beta-alanine + CO2 [RHEA:19497]

Sub-pathway: (R)-pantothenate from (R)-pantoate and beta-alanine
Step 1 of 1: pantoate--beta-alanine ligase (AMP-forming) (EC 6.3.2.1). Genes: panC (BN1012_Phect3248, X5MNP1)
  (R)-pantoate + beta-alanine + ATP = (R)-pantothenate + AMP + diphosphate + H(+) [RHEA:10912]

Pathway: (R)-pantothenate biosynthesis (cofactor biosynthesis) in Candidatus Phaeomarinibacter ectocarpi.
